Pathway: Caprolactam degradation - Aeromicrobium duanguangcaii
KEGG pathway adb00930
Organism: Aeromicrobium duanguangcaii (Prokaryotes > Bacteria > Actinomycetota > Aeromicrobium)
Projected from a reference pathway through KEGG orthologs, so not all of it need apply to this organism.
Only part of this genome's gene assignments is listed here.
Class: Metabolism > Xenobiotics biodegradation and metabolism

## Reactions
  5-Carboxy-2-pentenoyl-CoA => (3S)-3-Hydroxyadipyl-CoA. 5-Carboxy-2-pentenoyl-CoA + H2O <=> (3S)-3-Hydroxyadipyl-CoA (R06942, EC 4.2.1.17). Catalysed by enoyl-CoA hydratase: NP095_10490.
